Organism: Kiloniella spongiae. Proteins placed by automatic annotation (unreviewed entries).

Sub-pathway: D-glyceraldehyde 3-phosphate and beta-D-fructose 6-phosphate from D-ribose 5-phosphate and D-xylulose 5-phosphate (non-oxidative stage)
Step 2 of 3: transaldolase (EC 2.2.1.2). Genes: tal (WH96_14760, A0A0H2MBR6)
  D-sedoheptulose 7-phosphate + D-glyceraldehyde 3-phosphate = D-erythrose 4-phosphate + beta-D-fructose 6-phosphate [RHEA:17053]

Pathway: pentose phosphate pathway (carbohydrate degradation) in Kiloniella spongiae.
